RNA biosynthesis > RNA polymerase II-dependent transcription > transcription co-activation > TFIId complex > component TAF11
Solanum tuberosum, MapMan bin assignment (PLAZA 5.0)

Identifier: 15.3.4.2.7
Parent bin: RNA biosynthesis > RNA polymerase II-dependent transcription > transcription co-activation > TFIId complex

Genes assigned to this bin (1):
- LOC102604061 (transcription initiation factor TFIID subunit 11)
